Protein lipoylation via endogenous pathway in Glycomyces buryatensis

Class: Protein modification. Proteins placed by automatic annotation (unreviewed entries).

Sub-pathway: protein N(6)-(lipoyl)lysine from octanoyl-[acyl-carrier-protein]
Step 1 of 2: lipoyl(octanoyl) transferase (EC 2.3.1.181). Genes: lipB (FAB82_24040, A0A4S8Q219)
  octanoyl-[ACP] + L-lysyl-[protein] = N(6)-octanoyl-L-lysyl-[protein] + holo-[ACP] + H(+) [RHEA:17665]
Step 2 of 2: lipoyl synthase (EC 2.8.1.8). Genes: lipA (FAB82_24225, A0A4S8PXJ0)
  [[Fe-S] cluster scaffold protein carrying a second [4Fe-4S](2+) cluster] + N(6)-octanoyl-L-lysyl-[protein] + 2 oxidized [2Fe-2S]-[ferredoxin] + 2 S-adenosyl-L-methionine + 4 H(+) = [[Fe-S] cluster scaffold protein] + N(6)-[(R)-dihydrolipoyl]-L-lysyl-[protein] + 4 Fe(3+) + 2 hydrogen sulfide + 2 5'-deoxyadenosine + 2 L-methionine + 2 reduced [2Fe-2S]-[ferredoxin] [RHEA:16585]
